1,6-anhydro-N-acetylmuramate degradation in Duganella aquatilis

Class: Amino-sugar metabolism. Proteins placed by automatic annotation (unreviewed entries).

Member: anhydro-N-acetylmuramic acid kinase (EC 2.7.1.170). Genes: anmK (GJ698_05910, A0A844CUQ3)
  1,6-anhydro-N-acetyl-beta-muramate + ATP + H2O = N-acetyl-D-muramate 6-phosphate + ADP + H(+) [RHEA:24952]
Member: N-acetylmuramic acid 6-phosphate etherase (EC 4.2.1.126). Genes: murQ (GJ698_09665, A0A844D6T2)
  N-acetyl-D-muramate 6-phosphate + H2O = N-acetyl-D-glucosamine 6-phosphate + (R)-lactate [RHEA:26410]
